Organism: Methylomonas denitrificans. Proteins placed by automatic annotation (unreviewed entries).

Member: pyrroloquinoline-quinone synthase (EC 1.3.3.11). Genes: pqqC (JT25_012860, A0A126T5L0)
  6-(2-amino-2-carboxyethyl)-7,8-dioxo-1,2,3,4,7,8-hexahydroquinoline-2,4-dicarboxylate + 3 O2 = pyrroloquinoline quinone + 2 H2O2 + 2 H2O + H(+) [RHEA:10692]
Member: PqqA peptide cyclase (EC 1.21.98.4). Genes: pqqE (JT25_012845, A0A126T5J6)
  [PQQ precursor protein] + S-adenosyl-L-methionine = E-Y cross-linked-[PQQ precursor protein] + 5'-deoxyadenosine + L-methionine + H(+) [RHEA:56836]
Other members. Genes: pqqB (JT25_012865, A0A126T5J9), pqqD (JT25_012850, A0A126T5K5)

Pathway: pyrroloquinoline quinone biosynthesis (cofactor biosynthesis) in Methylomonas denitrificans.
